4 hydroxyphenylacetate catabolism in Mitsuaria chitosanitabida NBRC 102408
Subsystem of EMBL GEMs Mitsuaria chitosanitabida NBRC 102408, a genome-scale metabolic model of Mitsuaria chitosanitabida NBRC 102408. It holds 6 reactions and 3 genes.
The model file names no subsystems; reactions are grouped by the subsystem or pathway that their identifiers have in BiGG, VMH, KEGG or MetaCyc, so a group may be only a fragment of its pathway.

1. 3 4 dihydroxyphenylacetate 2 3 dioxygenase (DHPDO), EC 1.13.11.15
   O2 + 3-4-Dihydroxyphenylacetate => H+ + 2-Hydroxy-5-carboxymethylmuconate-Semialdehyde  (cytosol)

2. 4 carboxy 2 hydroxymuconate 6 semialdehyde dehydrogenase (CMCMSAD), EC 1.2.1.60
   H2O + NAD+ + 2-Hydroxy-5-carboxymethylmuconate-Semialdehyde => 2 H+ + NADH + 5-Carboxymethyl-2-hydroxymuconate  (cytosol)

3. 5 carboxymethyl 2 hydroxymuconate delta isomerase (CMHMI), EC 5.3.3.10
   5-Carboxymethyl-2-hydroxymuconate => 5-Carboxy-2-oxohept-3-enedioate  (cytosol)

4. 5 carboxy 2 oxohept 3 enedioate decarboxylation (OPTCCL)
   H+ + 5-Carboxy-2-oxohept-3-enedioate => CO2 + 2-Hydroxyhepta-2-4-dienedioate  (cytosol)
   Genes: WP_067065774.1 or WP_084451957.1

5. 2hh24dd hydratase (2HH24DDH)
   H2O + 2-Hydroxyhepta-2-4-dienedioate => 4-Hydroxy-2-ketopimelate  (cytosol)

6. 4h2kpi Lyase (4H2KPILY), EC 4.1.2.52
   4-Hydroxy-2-ketopimelate => Pyruvate + Succinic semialdehyde  (cytosol)
   Genes: WP_067060885.1